Biotin biosynthesis in Sutterella megalosphaeroides 6FBBBH3

Genome GCF_003609995.1 (Betaproteobacteria); 6 of 8 orthologous groups present.

- UbiE, Ubiquinone/menaquinone biosynthesis C-methylase UbiE/MenG (COG2226): S6FBBBH3_RS01175 (WP_120176001.1, 257 aa), S6FBBBH3_RS02560 (WP_120176287.1, 255 aa), S6FBBBH3_RS06045 (WP_120176894.1, 313 aa), S6FBBBH3_RS08080 (WP_120177264.1, 269 aa)
- BioF, 7-keto-8-aminopelargonate synthetase (COG0156; EC 2.3.1.47): S6FBBBH3_RS06055 (WP_120176896.1, 436 aa), S6FBBBH3_RS07585 (WP_197714300.1, 463 aa)
- BioA, Adenosylmethionine-8-amino-7-oxononanoate aminotransferase (COG0161; EC 2.6.1.62): S6FBBBH3_RS06060 (WP_120176897.1, 493 aa)
- BioD, Dethiobiotin synthetase (COG0132; EC 6.3.3.3): S6FBBBH3_RS06020 (WP_120176890.1, 249 aa)
- BioB, Biotin synthase (COG0502; EC 2.8.1.6): S6FBBBH3_RS00775 (WP_120175917.1, 375 aa), S6FBBBH3_RS03200 (WP_170143801.1, 331 aa)
- BirA2, Biotin-protein ligase (COG0340; EC 6.3.4.15): S6FBBBH3_RS00990 (WP_120175958.1, 285 aa)
Not found in this genome: CypX (COG2124), BioW (COG1424)
